UDP-N-acetylgalactosamine biosynthesis

Organism: Chara braunii
Source: Plant Reactome R-CBA-1119386; GO: UDP-N-acetylgalactosamine biosynthetic process (GO:0019277)

Inferred computationally, by protein orthology, from the curated rice pathway; names of forms and residue numbers follow that pathway's proteins.

Parent pathway: Secondary metabolism

Steps in order:

Step 1: Glucosamine-phosphate N-acetyltransferase
Equation: Ac-CoA + GlcN6P => CoA-SH + AcGlcN6P
Takes place in: cytosol
Enzyme or catalyst: CBR_g37710, glucosamine 6-phosphate N-acetyltransferase activity (EC 2.3.1.4)
Where:
  Ac-CoA = acetyl-CoA(4-)
  GlcN6P = alpha-D-glucosamine 6-phosphate(1-)
  CoA-SH = coenzyme A(4-)
  AcGlcN6P = N-acetyl-D-glucosamine 6-phosphate(2-)
Leads to: step 2

Step 2: Phosphoacetylglucosamine mutase
Equation: AcGlcN6P => AcGlcN1P
Takes place in: cytosol
Enzyme or catalyst: CBR_g36832, phosphoacetylglucosamine mutase activity (EC 5.4.2.3)
Where:
  AcGlcN1P = N-acetyl-alpha-D-glucosamine 1-phosphate(2-)

Members (2): CBR_g36832, CBR_g37710